Organism: Saccharum spontaneum
Source: MapMan bin assignment (PLAZA 5.0)

N-acetylglutamate synthase (6):
Sspon.01G0013010-1A, Sspon.01G0013010-1P, Sspon.01G0013010-2B, Sspon.01G0013010-3C, Sspon.01G0013010-4D, Sspon.01G0040630-1B

N-acetylglutamate kinase (3):
Sspon.05G0005820-1A, Sspon.05G0005820-2B, Sspon.05G0005820-3D

N-acetylglutamate-5-phosphate reductase (5):
Sspon.01G0023480-1A, Sspon.01G0023480-2C, Sspon.01G0023480-3D, Sspon.01G0045300-1B, Sspon.01G0045300-2C

N2-acetylornithine aminotransferase (3):
Sspon.07G0014250-1A, Sspon.07G0014250-2B, Sspon.07G0014250-3D

Acetyltransferase (3):
Sspon.01G0007280-1A, Sspon.01G0007280-1P, Sspon.01G0007280-2C

N2-acetylornithine deacetylase (3):
Sspon.04G0005910-1A, Sspon.04G0005910-2B, Sspon.04G0005910-3D

MapMan bin: Amino acid metabolism > biosynthesis > glutamate family > glutamate-derived amino acids > ornithine
Identifier: 4.1.1.1.1
Parent bin: Amino acid metabolism > biosynthesis > glutamate family > glutamate-derived amino acids
Child terms with annotated genes: Amino acid metabolism > biosynthesis > glutamate family > glutamate-derived amino acids > ornithine > N-acetylglutamate synthase (6); Amino acid metabolism > biosynthesis > glutamate family > glutamate-derived amino acids > ornithine > N-acetylglutamate kinase (3); Amino acid metabolism > biosynthesis > glutamate family > glutamate-derived amino acids > ornithine > N-acetylglutamate-5-phosphate reductase (5); Amino acid metabolism > biosynthesis > glutamate family > glutamate-derived amino acids > ornithine > N2-acetylornithine aminotransferase (3); Amino acid metabolism > biosynthesis > glutamate family > glutamate-derived amino acids > ornithine > N2-acetylornithine:glutamate acetyltransferase (3); Amino acid metabolism > biosynthesis > glutamate family > glutamate-derived amino acids > ornithine > N2-acetylornithine deacetylase (3)
